Fatty acid biosynthesis in Ramlibacter henchirensis

Class: Lipid metabolism. Proteins placed by automatic annotation (unreviewed entries).

Member: enoyl-[acyl-carrier-protein] reductase (NADH) (EC 1.3.1.9). Genes: fabI (EZ313_20755, A0A4Z0BR47)
  a 2,3-saturated acyl-[ACP] + NAD(+) = a (2E)-enoyl-[ACP] + NADH + H(+) [RHEA:10240]
Member: beta-ketoacyl-[acyl-carrier-protein] synthase III (EC 2.3.1.180). Genes: fabH (EZ313_14460, A0A4Z0BT65)
  malonyl-[ACP] + acetyl-CoA + H(+) = 3-oxobutanoyl-[ACP] + CO2 + CoA [RHEA:12080]
Member: 3-oxoacyl-[acyl-carrier-protein] reductase (EC 1.1.1.100). Genes: fabG (EZ313_14450, A0A4Z0BUE5)
  a (3R)-hydroxyacyl-[ACP] + NADP(+) = a 3-oxoacyl-[ACP] + NADPH + H(+) [RHEA:17397]
Member: beta-ketoacyl-[acyl-carrier-protein] synthase I (EC 2.3.1.41); beta-ketoacyl-[acyl-carrier-protein] synthase II (EC 2.3.1.179). Genes: fabF (EZ313_14440, A0A4Z0BWU2)
  a fatty acyl-[ACP] + malonyl-[ACP] + H(+) = a 3-oxoacyl-[ACP] + holo-[ACP] + CO2 [RHEA:22836]
  (9Z)-hexadecenoyl-[ACP] + malonyl-[ACP] + H(+) = 3-oxo-(11Z)-octadecenoyl-[ACP] + holo-[ACP] + CO2 [RHEA:55040]
Other members. Genes: acpP (EZ313_18170, A0A4Z0BNP5), acpP (EZ313_14445, A0A4Z0BVR1), EZ313_01150 (A0A4Z0C258)
